# Pyrimidine metabolism - Thermomonas brevis
KEGG pathway tbv00240
Organism: Thermomonas brevis (Prokaryotes > Bacteria > other Gammaproteobacteria > Thermomonas)
Derived from the reference map by orthology, which does not show that the pathway is active here.
Class: Metabolism > Nucleotide metabolism

## Pyrimidine deoxyribonucleotide biosynthesis, UDP => dTTP (module M00938, complete in this genome)
1) UDP => dUDP. dUDP + Thioredoxin disulfide + H2O <=> Thioredoxin + UDP (R02018, EC 1.17.4.1). Catalysed by ribonucleoside-diphosphate reductase alpha chain: H9L17_14995, H9L17_09500; ribonucleoside-diphosphate reductase beta chain: H9L17_15005.
2) dUDP <=> dUTP. ATP + dUDP <=> ADP + dUTP (R02331, EC 2.7.4.6). Catalysed by nucleoside-diphosphate kinase: ndk (H9L17_01265).
3) dUTP => dUMP. dUTP + H2O <=> dUMP + Diphosphate (R02100, EC 3.6.1.23). Catalysed by dUTP diphosphatase: dut (H9L17_10170).
4) dUMP => dTMP. dUMP + 5,10-Methylenetetrahydrofolate <=> Dihydrofolate + dTMP (R02101, EC 2.1.1.45). Catalysed by thymidylate synthase: H9L17_11700.
5) dTMP => dTDP. ATP + dTMP <=> ADP + dTDP (R02094, EC 2.7.4.9). Catalysed by dTMP kinase: H9L17_04360.
6) dTDP <=> dTTP. ATP + dTDP <=> ADP + dTTP (R02093, EC 2.7.4.6). Catalysed by nucleoside-diphosphate kinase: ndk.

## Pyrimidine ribonucleotide biosynthesis, UMP => UDP/UTP,CDP/CTP (module M00052, complete in this genome)
1) UMP <=> UDP. ATP + UMP <=> ADP + UDP (R00158, EC 2.7.4.22). Catalysed by uridylate kinase: H9L17_13080.
2) UDP <=> UTP. ATP + UDP <=> ADP + UTP (R00156, EC 2.7.4.6). Catalysed by nucleoside-diphosphate kinase: ndk.
3) UTP => CTP. ATP + UTP + Ammonia <=> ADP + Orthophosphate + CTP (R00571, EC 6.3.4.2). Catalysed by CTP synthase: H9L17_12700. Alternatively: ATP + UTP + L-Glutamine + H2O <=> ADP + Orthophosphate + CTP + L-Glutamate (R00573, EC 6.3.4.2). Catalysed by CTP synthase: H9L17_12700.
4) CTP <=> CDP. ATP + CDP <=> ADP + CTP (R00570, EC 2.7.4.6). Catalysed by nucleoside-diphosphate kinase: ndk.

## Deoxyribonucleotide biosynthesis, ADP/GDP/CDP/UDP => dATP/dGTP/dCTP/dUTP (module M00053, complete in this genome)
1) ADP => dADP. dADP + Thioredoxin disulfide + H2O <=> Thioredoxin + ADP (R02017, EC 1.17.4.1). Catalysed by ribonucleoside-diphosphate reductase alpha chain: H9L17_14995, H9L17_09500; ribonucleoside-diphosphate reductase beta chain: H9L17_15005.
2) dADP => dATP. ATP + dADP <=> ADP + dATP (R01137, EC 2.7.4.6). Catalysed by nucleoside-diphosphate kinase: ndk.
3) New starting compound: GDP => dGDP. dGDP + Thioredoxin disulfide + H2O <=> GDP + Thioredoxin (R02019, EC 1.17.4.1). Catalysed by ribonucleoside-diphosphate reductase alpha chain: H9L17_14995, H9L17_09500; ribonucleoside-diphosphate reductase beta chain: H9L17_15005.
4) dGDP => dGTP. ATP + dGDP <=> ADP + dGTP (R01857, EC 2.7.4.6). Catalysed by nucleoside-diphosphate kinase: ndk.
5) New starting compound: CDP => dCDP. dCDP + Thioredoxin disulfide + H2O <=> Thioredoxin + CDP (R02024, EC 1.17.4.1). Catalysed by ribonucleoside-diphosphate reductase alpha chain: H9L17_14995, H9L17_09500; ribonucleoside-diphosphate reductase beta chain: H9L17_15005.
6) dCDP <=> dCTP. ATP + dCDP <=> ADP + dCTP (R02326, EC 2.7.4.6). Catalysed by nucleoside-diphosphate kinase: ndk.
7) New starting compound: UDP => dUDP. Reaction R02018 (H9L17_14995, H9L17_09500, H9L17_15005), as in step 1 of module M00938.
8) dUDP <=> dUTP. Reaction R02331 (ndk), as in step 2 of module M00938.

## Further reactions
* L-Glutamine => Carbamoyl phosphate. 2 ATP + L-Glutamine + HCO3- + H2O <=> 2 ADP + Orthophosphate + L-Glutamate + Carbamoyl phosphate (R00575, EC 6.3.5.5). Catalysed by carbamoyl-phosphate synthase large subunit: carB (H9L17_00200); carbamoyl-phosphate synthase small subunit: carA (H9L17_00195).
* Carbamoyl phosphate => N-Carbamoyl-L-aspartate. Carbamoyl phosphate + L-Aspartate <=> Orthophosphate + N-Carbamoyl-L-aspartate (R01397, EC 2.1.3.2). Catalysed by aspartate carbamoyltransferase catalytic subunit: H9L17_05105.
* N-Carbamoyl-L-aspartate <=> (S)-Dihydroorotate. (S)-Dihydroorotate + H2O <=> N-Carbamoyl-L-aspartate (R01993, EC 3.5.2.3). Catalysed by dihydroorotase: H9L17_02335.
* Orotate + 5-Phospho-alpha-D-ribose 1-diphosphate <=> Orotidine 5'-phosphate. Orotidine 5'-phosphate + Diphosphate <=> Orotate + 5-Phospho-alpha-D-ribose 1-diphosphate (R01870, EC 2.4.2.10). Catalysed by orotate phosphoribosyltransferase: pyrE (H9L17_10185).
* Orotidine 5'-phosphate => UMP. Orotidine 5'-phosphate <=> UMP + CO2 (R00965, EC 4.1.1.23). Catalysed by orotidine-5'-phosphate decarboxylase: pyrF (H9L17_10520).
* 3-Oxopropanoate => 3-Hydroxypropanoate. 3-Hydroxypropanoate + NADP+ <=> 3-Oxopropanoate + NADPH + H+ (R09289, EC 1.1.1.-). Catalysed by 3-hydroxypropanoate dehydrogenase: H9L17_06525.
* Uracil => UMP. UMP + Diphosphate <=> Uracil + 5-Phospho-alpha-D-ribose 1-diphosphate (R00966, EC 2.4.2.9). Catalysed by uracil phosphoribosyltransferase: upp (H9L17_03225).
* UMP => Uridine. UMP + H2O <=> Uridine + Orthophosphate (R00963, EC 3.1.3.5). Catalysed by 5'-nucleotidase: H9L17_00120; 5'/3'-nucleotidase: surE (H9L17_12745).
* UMP => Uracil. UMP + H2O <=> Uracil + D-Ribose 5-phosphate (R12955, EC 3.2.2.10). Catalysed by pyrimidine/purine-5'-nucleotide nucleosidase: H9L17_02955.
* dUMP => dUDP. ATP + dUMP <=> ADP + dUDP (R02098, EC 2.7.4.9). Catalysed by dTMP kinase: H9L17_04360.
* dUMP => Deoxyuridine. dUMP + H2O <=> Deoxyuridine + Orthophosphate (R02102, EC 3.1.3.5). Catalysed by 5'-nucleotidase: H9L17_00120; 5'/3'-nucleotidase: surE.
* Deoxyuridine => dUMP. ATP + Deoxyuridine <=> ADP + dUMP (R02099, EC 2.7.1.21). Catalysed by thymidine kinase: H9L17_07895.
* Deoxyuridine <=> Uracil. Deoxyuridine + Orthophosphate <=> Uracil + 2-Deoxy-D-ribose 1-phosphate (R02484, EC 2.4.2.4). Catalysed by thymidine phosphorylase: H9L17_00795, H9L17_09570, H9L17_10310.
* dTMP => Thymidine. dTMP + H2O <=> Thymidine + Orthophosphate (R01569, EC 3.1.3.5). Catalysed by 5'-nucleotidase: H9L17_00120; 5'/3'-nucleotidase: surE.
* Thymidine => dTMP. ATP + Thymidine <=> ADP + dTMP (R01567, EC 2.7.1.21). Catalysed by thymidine kinase: H9L17_07895.
* dTMP => Thymine. dTMP + H2O <=> Thymine + 2-Deoxy-D-ribose 1-phosphate (R12956, EC 3.2.2.10). Catalysed by pyrimidine/purine-5'-nucleotide nucleosidase: H9L17_02955.
* Thymidine <=> Thymine + 2-Deoxy-D-ribose 1-phosphate. Thymidine + Orthophosphate <=> Thymine + 2-Deoxy-D-ribose 1-phosphate (R01570, EC 2.4.2.4). Catalysed by thymidine phosphorylase: H9L17_00795, H9L17_09570, H9L17_10310.
* dTTP => dTMP. dTTP + H2O <=> dTMP + Diphosphate (R11323, EC 3.6.1.9, 3.6.1.-). Catalysed by nucleoside triphosphate diphosphatase: mazG (H9L17_11645); nucleoside triphosphate pyrophosphatase: maf (H9L17_12960).
* UTP => UMP. UTP + H2O <=> UMP + Diphosphate (R00662, EC 3.6.1.9, 3.6.1.-). Catalysed by nucleoside triphosphate diphosphatase: mazG; nucleoside triphosphate pyrophosphatase: maf; UTP pyrophosphatase: H9L17_08645.
* UTP => dUTP. UTP + Formate <=> dUTP + CO2 + H2O (R11635, EC 1.1.98.6). Catalysed by ribonucleoside-triphosphate reductase (formate): H9L17_15065.
* CTP => CMP. CTP + H2O <=> CMP + Diphosphate (R00515, EC 3.6.1.9, 3.6.1.-). Catalysed by nucleoside triphosphate diphosphatase: mazG; nucleoside triphosphate pyrophosphatase: maf.
* CMP => Cytosine. CMP + H2O <=> Cytosine + D-Ribose 5-phosphate (R00510, EC 3.2.2.10). Catalysed by pyrimidine/purine-5'-nucleotide nucleosidase: H9L17_02955.
* CMP => Cytidine. CMP + H2O <=> Cytidine + Orthophosphate (R00511, EC 3.1.3.5). Catalysed by 5'-nucleotidase: H9L17_00120; 5'/3'-nucleotidase: surE.
* CMP <=> CDP. ATP + CMP <=> ADP + CDP (R00512, EC 2.7.4.25). Catalysed by CMP/dCMP kinase: H9L17_01320.
* dCMP => Deoxycytidine. dCMP + H2O <=> Deoxycytidine + Orthophosphate (R01664, EC 3.1.3.5). Catalysed by 5'-nucleotidase: H9L17_00120; 5'/3'-nucleotidase: surE.
* dCMP <=> dCDP. ATP + dCMP <=> ADP + dCDP (R01665, EC 2.7.4.25). Catalysed by CMP/dCMP kinase: H9L17_01320.
* 2'-Deoxy-5-hydroxymethylcytidine-5'-diphosphate => 2'-Deoxy-5-hydroxymethylcytidine-5'-triphosphate. 2'-Deoxy-5-hydroxymethylcytidine-5'-diphosphate + ATP <=> 2'-Deoxy-5-hydroxymethylcytidine-5'-triphosphate + ADP (R00139, EC 2.7.4.6). Catalysed by nucleoside-diphosphate kinase: ndk.
* Deoxycytidine => Deoxyuridine. Deoxycytidine + H2O <=> Deoxyuridine + Ammonia (R02485, EC 3.5.4.5). Catalysed by cytidine deaminase: H9L17_10315.
* dCTP => dUTP. dCTP + H2O <=> dUTP + Ammonia (R02325, EC 3.5.4.13). Catalysed by dCTP deaminase: H9L17_03540.
* Cytidine => Uridine. Cytidine + H2O <=> Uridine + Ammonia (R01878, EC 3.5.4.5). Catalysed by cytidine deaminase: H9L17_10315.
* CTP => dCTP. CTP + Formate <=> dCTP + CO2 + H2O (R11636, EC 1.1.98.6). Catalysed by ribonucleoside-triphosphate reductase (formate): H9L17_15065.
* 3'-UMP => Uridine. 3'-UMP + H2O <=> Uridine + Orthophosphate (R01877, EC 3.1.3.6). Catalysed by 5'/3'-nucleotidase: surE.
* 3'-CMP => Cytidine. 3'-CMP + H2O <=> Cytidine + Orthophosphate (R02370, EC 3.1.3.6). Catalysed by 5'/3'-nucleotidase: surE.

## Modules complete in this genome
* Pyrimidine ribonucleotide biosynthesis, UMP => UDP/UTP,CDP/CTP (M00052)
* Deoxyribonucleotide biosynthesis, ADP/GDP/CDP/UDP => dATP/dGTP/dCTP/dUTP (M00053)
* Pyrimidine deoxyribonucleotide biosynthesis, UDP => dTTP (M00938)
